Pathway: Degradation of flavonoids - Flammeovirga sp. MY04
KEGG pathway flm00946
Organism: Flammeovirga sp. MY04 (Prokaryotes > Bacteria > Bacteroidota > Flammeovirga)
Genes are placed on KEGG's reference pathway by orthology. The organism may not use every step.
Class: Metabolism > Biosynthesis of other secondary metabolites

Reactions
* Daidzin => Daidzein. Daidzin + H2O <=> Daidzein + beta-D-Glucose (R13051, EC 3.2.1.21). Catalysed by beta-glucosidase: MY04_0190, MY04_1907, MY04_2176, MY04_2293, MY04_2463, MY04_4033, MY04_4218, MY04_4544, MY04_4624, MY04_4627, MY04_4678, MY04_4680, MY04_4682, MY04_4876, MY04_5161, MY04_5397.
* Genistin => Genistein. Genistin + H2O <=> Genistein + beta-D-Glucose (R13052, EC 3.2.1.21). Catalysed by beta-glucosidase: MY04_0190, MY04_1907, MY04_2176, MY04_2293, MY04_2463, MY04_4033, MY04_4218, MY04_4544, MY04_4624, MY04_4627, MY04_4678, MY04_4680, MY04_4682, MY04_4876, MY04_5161, MY04_5397.
* Isoquercitrin => Quercetin. Isoquercitrin + H2O <=> Quercetin + beta-D-Glucose (R13065, EC 3.2.1.21). Catalysed by beta-glucosidase: MY04_0190, MY04_1907, MY04_2176, MY04_2293, MY04_2463, MY04_4033, MY04_4218, MY04_4544, MY04_4624, MY04_4627, MY04_4678, MY04_4680, MY04_4682, MY04_4876, MY04_5161, MY04_5397.
* Naringenin 7-O-beta-D-glucoside => Naringenin. Naringenin 7-O-beta-D-glucoside + H2O <=> Naringenin + beta-D-Glucose (R13081, EC 3.2.1.21). Catalysed by beta-glucosidase: MY04_0190, MY04_1907, MY04_2176, MY04_2293, MY04_2463, MY04_4033, MY04_4218, MY04_4544, MY04_4624, MY04_4627, MY04_4678, MY04_4680, MY04_4682, MY04_4876, MY04_5161, MY04_5397.
